Pathway: Lysine degradation - Weissella sagaensis
KEGG pathway wsa00310
Organism: Weissella sagaensis (Prokaryotes > Bacteria > Bacilli > Weissella)
Derived from the reference map by orthology, which does not show that the pathway is active here.
Only part of this genome's gene assignments is listed here.
Class: Metabolism > Amino acid metabolism

Reactions
  Enzyme N6-(dihydrolipoyl)lysine => Enzyme N6-(lipoyl)lysine. Enzyme N6-(dihydrolipoyl)lysine + NAD+ <=> Enzyme N6-(lipoyl)lysine + NADH + H+ (R07618, EC 1.8.1.4). Catalysed by dihydrolipoyl dehydrogenase: lpdA (AB9G37_02105).
